Organism: Mediterraneibacter faecis. Proteins placed by automatic annotation (unreviewed entries).

Sub-pathway: D-xylulose 5-phosphate from L-arabinose (bacterial route)
Step 1 of 3: L-arabinose isomerase (EC 5.3.1.4). Genes: araA (GMD21_10120, A0A844KEB7)
  beta-L-arabinopyranose = L-ribulose [RHEA:14821]

Pathway: L-arabinose degradation via L-ribulose (carbohydrate degradation) in Mediterraneibacter faecis.
